EMBL GEMs Ahrensia kielensis DSM 5890: Purine and Pyrimidine Biosynthesis
Organism: Ahrensia kielensis DSM 5890
24 reactions and 23 genes.
The model file names no subsystems; reactions are grouped by the subsystem or pathway that their identifiers have in BiGG, VMH, KEGG or MetaCyc, so a group may be only a fragment of its pathway.

1. Adenylosuccinate synthase, EC 6.3.4.4
   L-Aspartate + GTP + IMP → N6-(1,2-Dicarboxyethyl)-AMP + GDP + 2 H+ + Phosphate  (cytosol)
   Genes: WP_026317386.1

2. Adenylsuccinate lyase, EC 4.3.2.2
   N6-(1,2-Dicarboxyethyl)-AMP ⇌ AMP + Fumarate  (cytosol)
   Genes: WP_018687755.1

3. Adenylosuccinate lyase, EC 4.3.2.2
   (S)-2-[5-Amino-1-(5-phospho-D-ribosyl)imidazole-4-carboxamido]succinate ⇌ 5-Amino-1-(5-Phospho-D-ribosyl)imidazole-4-carboxamide + Fumarate  (cytosol)
   Genes: WP_018687755.1

4. Phosphoribosylaminoimidazolecarboxamide formyltransferase, EC 2.1.2.3
   10-Formyltetrahydrofolate + 5-Amino-1-(5-Phospho-D-ribosyl)imidazole-4-carboxamide ⇌ 5-Formamido-1-(5-phospho-D-ribosyl)imidazole-4-carboxamide + 5,6,7,8-Tetrahydrofolate  (cytosol)
   Genes: WP_018690174.1

5. IMP cyclohydrolase, EC 3.5.4.10
   H2O + IMP ⇌ 5-Formamido-1-(5-phospho-D-ribosyl)imidazole-4-carboxamide  (cytosol)
   Genes: WP_018690174.1

6. Phosphoribosylglycinamide formyltransferase, EC 2.1.2.2
   10-Formyltetrahydrofolate + N1-(5-Phospho-D-ribosyl)glycinamide ⇌ N2-Formyl-N1-(5-phospho-D-ribosyl)glycinamide + H+ + 5,6,7,8-Tetrahydrofolate  (cytosol)
   Genes: WP_018687518.1

7. Phosphoribosylformylglycinamidine synthase, EC 6.3.5.3
   ATP + N2-Formyl-N1-(5-phospho-D-ribosyl)glycinamide + L-Glutamine + H2O → ADP + 2-(Formamido)-N1-(5-phospho-D-ribosyl)acetamidine + L-Glutamate + H+ + Phosphate  (cytosol)
   Genes: WP_018687744.1 or WP_018689509.1

8. Phosphoribosylaminoimidazole synthase, EC 6.3.3.1
   ATP + 2-(Formamido)-N1-(5-phospho-D-ribosyl)acetamidine → ADP + 5-amino-1-(5-phospho-D-ribosyl)imidazole + 2 H+ + Phosphate  (cytosol)
   Genes: WP_018687519.1

9. Phosphoribosylaminoimidazole carboxylase, EC 6.3.4.18
   5-amino-1-(5-phospho-D-ribosyl)imidazole + ATP + Bicarbonate → 5-phosphoribosyl-5-carboxyaminoimidazole + ADP + H+ + Phosphate  (cytosol)
   Genes: WP_018689153.1

10. Phosphoribosylaminoimidazole carboxylase (mutase rxn), EC 5.4.99.18
   5-amino-1-(5-phospho-D-ribosyl)imidazole-4-carboxylate ⇌ 5-phosphoribosyl-5-carboxyaminoimidazole  (cytosol)
   Genes: WP_018689154.1

11. Aspartate carbamoyltransferase, EC 2.1.3.2
   L-Aspartate + Carbamoyl phosphate → N-Carbamoyl-L-aspartate + H+ + Phosphate  (cytosol)
   Genes: WP_026317158.1

12. Dihydroorotase, EC 3.5.2.3
   (S)-Dihydroorotate + H2O ⇌ N-Carbamoyl-L-aspartate + H+  (cytosol)
   Genes: WP_018687686.1 or WP_018688776.1

13. CTP synthase (glutamine), EC 6.3.4.2
   ATP + L-Glutamine + H2O + UTP → ADP + CTP + L-Glutamate + 2 H+ + Phosphate  (cytosol)
   Genes: WP_018687827.1

14. Dihydoorotic acid dehydrogenase (quinone8)
   (S)-Dihydroorotate + Ubiquinone-8 → Orotate + Ubiquinol-8  (cytosol)
   Genes: WP_018688723.1

15. Orotate phosphoribosyltransferase, EC 2.4.2.10
   Orotidine 5'-phosphate + Diphosphate ⇌ Orotate + 5-Phospho-alpha-D-ribose 1-diphosphate  (cytosol)
   Genes: WP_018688777.1

16. Glutamine phosphoribosyldiphosphate amidotransferase, EC 2.4.2.14
   L-Glutamine + H2O + 5-Phospho-alpha-D-ribose 1-diphosphate → L-Glutamate + Diphosphate + 5-Phospho-beta-D-ribosylamine  (cytosol)
   Genes: WP_018687475.1

17. Phosphoribosylglycinamide synthase, EC 6.3.4.13
   ATP + Glycine + 5-Phospho-beta-D-ribosylamine ⇌ ADP + N1-(5-Phospho-D-ribosyl)glycinamide + H+ + Phosphate  (cytosol)
   Genes: WP_018687519.1 or WP_018689426.1

18. Dihydroorotic acid (menaquinone-8)
   (S)-Dihydroorotate + Menaquinone 8 → Menaquinol 8 + Orotate  (cytosol)
   Genes: WP_018688723.1

19. Dihydoorotic acid dehydrogenase  irreversible, EC 1.3.99.11
   (S)-Dihydroorotate + O2 → Hydrogen peroxide + Orotate  (cytosol)
   Genes: WP_018688723.1

20. IMP dehydrogenase, EC 1.1.1.205
   H2O + IMP + NAD+ → H+ + NADH + Xanthosine 5'-phosphate  (cytosol)
   Genes: WP_018687617.1 or WP_018689460.1

21. GMP synthase, EC 6.3.5.2
   ATP + Ammonium + Xanthosine 5'-phosphate → AMP + GMP + 2 H+ + Diphosphate  (cytosol)
   Genes: WP_018689448.1 or WP_018689828.1

22. GMP synthase, EC 6.3.5.2
   ATP + L-Glutamine + H2O + Xanthosine 5'-phosphate → AMP + L-Glutamate + GMP + 2 H+ + Diphosphate  (cytosol)
   Genes: WP_018689448.1 or WP_018689828.1

23. Orotidine-5'-phosphate decarboxylase, EC 4.1.1.23
   H+ + Orotidine 5'-phosphate → CO2 + UMP  (cytosol)
   Genes: WP_018688849.1

24. Phosphoribosylaminoimidazolesuccinocarboxamide synthase, EC 6.3.2.6
   5-amino-1-(5-phospho-D-ribosyl)imidazole-4-carboxylate + L-Aspartate + ATP → (S)-2-[5-Amino-1-(5-phospho-D-ribosyl)imidazole-4-carboxamido]succinate + ADP + H+ + Phosphate  (cytosol)
   Genes: WP_018687750.1

Genes: WP_018687755.1, WP_026317386.1, WP_018690174.1, WP_018689153.1, WP_018689154.1, WP_026317158.1, WP_018687827.1, WP_018688723.1, WP_018687686.1, WP_018688776.1, WP_018687518.1, WP_018687475.1, WP_018689448.1, WP_018689828.1, WP_018687617.1, WP_018689460.1, WP_018688849.1, WP_018688777.1, WP_018687519.1, WP_018689426.1, WP_018687750.1, WP_018687744.1, WP_018689509.1